Ribosome 50S subunit in Mariniflexile TRM1-10

Genome GCF_003425985.1 (Bacteroidota); 33 of 33 orthologous groups present.

- RplA, Ribosomal protein L1 (COG0081): CJ739_RS13355 (WP_117176158.1, 229 aa)
- RplB, Ribosomal protein L2 (COG0090): CJ739_RS02350 (WP_117172453.1, 274 aa)
- RplC, Ribosomal protein L3 (COG0087): CJ739_RS02365 (WP_117172456.1, 205 aa)
- RplD, Ribosomal protein L4 (COG0088): CJ739_RS02360 (WP_117172455.1, 209 aa)
- RplE, Ribosomal protein L5 (COG0094): CJ739_RS02305 (WP_117172445.1, 183 aa)
- RplF, Ribosomal protein L6P/L9E (COG0097): CJ739_RS02290 (WP_117172442.1, 180 aa)
- RplI, Ribosomal protein L9 (COG0359): CJ739_RS14380 (WP_117176522.1, 148 aa)
- RplJ, Ribosomal protein L10 (COG0244): CJ739_RS13360 (WP_117176160.1, 173 aa)
- RplK, Ribosomal protein L11 (COG0080): CJ739_RS13350 (WP_117176156.1, 145 aa)
- RplL, Ribosomal protein L7/L12 (COG0222): CJ739_RS13365 (WP_117176162.1, 125 aa)
- RplM, Ribosomal protein L13 (COG0102): CJ739_RS09500 (WP_117178882.1, 151 aa)
- RplN, Ribosomal protein L14 (COG0093): CJ739_RS02315 (WP_100610627.1, 122 aa)
- RplO, Ribosomal protein L15 (COG0200): CJ739_RS02270 (WP_117172438.1, 150 aa)
- RplP, Ribosomal protein L16/L10AE (COG0197): CJ739_RS02330 (WP_117172449.1, 139 aa)
- RplQ, Ribosomal protein L17 (COG0203): CJ739_RS02230 (WP_117172432.1, 158 aa)
- RplR, Ribosomal protein L18 (COG0256): CJ739_RS02285 (WP_117172441.1, 118 aa)
- RplS, Ribosomal protein L19 (COG0335): CJ739_RS00075 (WP_117178635.1, 116 aa)
- RplT, Ribosomal protein L20 (COG0292): CJ739_RS00185 (WP_117172013.1, 114 aa)
- RplU, Ribosomal protein L21 (COG0261): CJ739_RS06420 (WP_117173541.1, 183 aa)
- RplV, Ribosomal protein L22 (COG0091): CJ739_RS02340 (WP_117172451.1, 135 aa)
- RplW, Ribosomal protein L23 (COG0089): CJ739_RS02355 (WP_117172454.1, 96 aa)
- RplX, Ribosomal protein L24 (COG0198): CJ739_RS02310 (WP_117172446.1, 103 aa)
- RplY, Ribosomal protein L25 (general stress protein Ctc) (COG1825): CJ739_RS08775 (WP_117174415.1, 211 aa)
- RpmA, Ribosomal protein L27 (COG0211): CJ739_RS06425 (WP_117173543.1, 86 aa)
- RpmB, Ribosomal protein L28 (COG0227): CJ739_RS13560 (WP_111309066.1, 78 aa)
- RpmC, Ribosomal protein L29 (COG0255): CJ739_RS02325 (WP_117172448.1, 63 aa)
- RpmD, Ribosomal protein L30/L7E (COG1841): CJ739_RS02275 (WP_117172439.1, 60 aa)
- RpmE, Ribosomal protein L31 (COG0254): CJ739_RS01865 (WP_117172368.1, 83 aa)
- RpmF, Ribosomal protein L32 (COG0333): CJ739_RS07900 (WP_069829108.1, 67 aa)
- RpmG, Ribosomal protein L33 (COG0267): CJ739_RS13565 (WP_117176233.1, 60 aa)
- RpmH, Ribosomal protein L34 (COG0230): CJ739_RS01815 (WP_038527912.1, 53 aa)
- RpmI, Ribosomal protein L35 (COG0291): CJ739_RS00180 (WP_117172011.1, 65 aa)
- RpmJ, Ribosomal protein L36 (COG0257): CJ739_RS02255 (WP_074961360.1, 38 aa)
